Pathway: Aminobenzoate degradation - Mycolicibacterium sarraceniae
KEGG pathway msar00627
Organism: Mycolicibacterium sarraceniae (Prokaryotes > Bacteria > Actinomycetota > Mycolicibacterium)
Derived from the reference map by orthology, which does not show that the pathway is active here.
Class: Metabolism > Xenobiotics biodegradation and metabolism

[Reactions]
  Benzoyl phosphate => Benzoate. Benzoyl phosphate + H2O <=> Benzoate + Orthophosphate (R01421, EC 3.6.1.7). Catalysed by acylphosphatase: acyP (MSAR_48330).
  Crotonoyl-CoA => (S)-3-Hydroxybutanoyl-CoA. (S)-3-Hydroxybutanoyl-CoA <=> Crotonoyl-CoA + H2O (R03026, EC 4.2.1.17). Catalysed by enoyl-CoA hydratase: echA17 (MSAR_00490), echA8 (MSAR_26540), MSAR_44060, MSAR_47540.
  Thiobenzamide => Thiobenzamide S-oxide. Thiobenzamide + Oxygen + NADPH + H+ <=> Thiobenzamide S-oxide + NADP+ + H2O (R07836, EC 1.14.13.-). Catalysed by monooxygenase: MSAR_01240, ethA (MSAR_14120).
  Thiobenzamide S-oxide => Thiobenzamide S,S-dioxide. Thiobenzamide S-oxide + NADPH + H+ + Oxygen <=> Thiobenzamide S,S-dioxide + NADP+ + H2O (R07837, EC 1.14.13.-). Catalysed by monooxygenase: MSAR_01240, ethA.
  Benzamide => Benzoate. Benzamide + H2O <=> Benzoate + Ammonia (R05590, EC 3.5.1.4). Catalysed by amidase: amiB2 (MSAR_28800), amiC (MSAR_31680), MSAR_40040.
